# Chromatin organisation > nucleosome remodeling > SWR1 chromatin remodeling complex > SWR1/NuA4-complexes shared module > component ARP4

Organism: Triticum turgidum
Source: MapMan bin assignment (PLAZA 5.0)

Genes assigned to this bin (4):
TRITD5Bv1G185410, TRITD5Av1G193100, TRITD6Bv1G071410, TRITD6Av1G065020

Identifier: 12.4.4.7.1
Parent bin: Chromatin organisation > nucleosome remodeling > SWR1 chromatin remodeling complex > SWR1/NuA4-complexes shared module
